Clusters of the STRING functional association network
Organism: Manihot esculenta

Cyclin A/B-like, and Cyclin binding: A0A251IRA9, A0A251KZF5, A0A251L7L2, A0A251LXN4, A0A2C9TZD1, A0A2C9U3T5, A0A2C9U720, A0A2C9UA62, A0A2C9V2R2, A0A2C9VDV6, A0A2C9VGX0, A0A2C9VW20, A0A2C9VXA3, A0A2C9WDP4, A0A2C9WEG2, A0A2C9WH73, A0A2C9WMC2, A0A2C9WQA5
Cyclin A/B-like, and Cyclin binding: A0A251IRA9, A0A251L7L2, A0A2C9U3T5, A0A2C9UA62, A0A2C9V2R2, A0A2C9VDV6, A0A2C9VGX0, A0A2C9VW20, A0A2C9WDP4, A0A2C9WEG2, A0A2C9WH73
Mixed, incl. Cyclin binding, and Cyclin-dependent kinase regulatory subunit: A0A251IRA9, A0A251L7L2, A0A2C9U3T5, A0A2C9V2R2, A0A2C9VGX0, A0A2C9WEG2
Polo-like kinase mediated events, and Cyclin A/B-like: A0A2C9UA62, A0A2C9VDV6, A0A2C9VW20, A0A2C9WDP4, A0A2C9WH73
Mixed, incl. Catabolite repression, and WDR48/Bun107: MANES_S037200, A0A251K7Z2, A0A2C9UCV3, A0A2C9UEP9, A0A2C9UW82, A0A2C9UWC8, A0A2C9V8L7, A0A2C9V9T1, A0A2C9V9Z5, A0A2C9VAR9, A0A2C9VE24, A0A2C9VFT8, A0A2C9VT11
Mixed, incl. Catabolite repression, and WDR48/Bun107: MANES_S037200, A0A2C9UCV3, A0A2C9UWC8, A0A2C9V9Z5, A0A2C9VAR9, A0A2C9VFT8
Ribosomal protein L22/L17, conserved site, and Cytosolic large ribosomal subunit: A0A251JE38, A0A2C9U6K5, A0A2C9UFI1, A0A2C9UG13, A0A2C9UJ04, A0A2C9UMX2, A0A2C9UVT6, A0A2C9V304, A0A2C9VB45, A0A2C9VD97, A0A2C9VHA3, A0A2C9VL08, A0A2C9VN96, A0A2C9VVX8, A0A2C9W443, A0A2C9WDT8
Microtubule motor activity, and Microtubule-associated protein, MAP65/Ase1/PRC1: MANES_S002200, A0A251J1R1, A0A251JJM4, A0A251JJY3, A0A251JM76, A0A251JTX9, A0A251JVC9, A0A251LCH7, A0A251LGQ5, A0A2C9TZN8, A0A2C9U0J3, A0A2C9U0L0, A0A2C9U1R4, A0A2C9U1Z1, A0A2C9U294, A0A2C9UDS1, A0A2C9UMJ0, A0A2C9UQW7, A0A2C9UVI6, A0A2C9UVR5, A0A2C9UY20, A0A2C9UY42, A0A2C9V0P7, A0A2C9V3W1, A0A2C9V9C3, A0A2C9VCX0, A0A2C9VHI3, A0A2C9VPU7, A0A2C9VRB1, A0A2C9VT90, A0A2C9VTB2, A0A2C9VTD8, A0A2C9VX72, A0A2C9VYX8, A0A2C9W2X8, A0A2C9W3U0, A0A2C9W434, A0A2C9W5Z5, A0A2C9W7C4, A0A2C9W806, A0A2C9W9S0, A0A2C9WCZ3, A0A2C9WIF4, A0A2C9WJI5, A0A2C9WJK7
Kinesin motor domain, conserved site, and Microtubule-associated protein, MAP65/Ase1/PRC1: MANES_S002200, A0A251J1R1, A0A251JJM4, A0A251JJY3, A0A251JM76, A0A251JTX9, A0A251JVC9, A0A251LCH7, A0A2C9TZN8, A0A2C9U0J3, A0A2C9U0L0, A0A2C9U1R4, A0A2C9U1Z1, A0A2C9U294, A0A2C9UDS1, A0A2C9UMJ0, A0A2C9UQW7, A0A2C9UVI6, A0A2C9UVR5, A0A2C9UY42, A0A2C9V0P7, A0A2C9V3W1, A0A2C9V9C3, A0A2C9VCX0, A0A2C9VHI3, A0A2C9VPU7, A0A2C9VRB1, A0A2C9VT90, A0A2C9VTB2, A0A2C9VTD8, A0A2C9VX72, A0A2C9VYX8, A0A2C9W2X8, A0A2C9W3U0, A0A2C9W434, A0A2C9W5Z5, A0A2C9W806, A0A2C9W9S0, A0A2C9WCZ3, A0A2C9WIF4
Mixed, incl. Spindle elongation, and Microtubule depolymerization: MANES_S002200, A0A251J1R1, A0A251JJM4, A0A251JJY3, A0A251JM76, A0A251JVC9, A0A251LCH7, A0A2C9TZN8, A0A2C9U0L0, A0A2C9U1R4, A0A2C9U1Z1, A0A2C9U294, A0A2C9UDS1, A0A2C9UMJ0, A0A2C9UQW7, A0A2C9UVI6, A0A2C9UY42, A0A2C9V0P7, A0A2C9V3W1, A0A2C9V9C3, A0A2C9VCX0, A0A2C9VHI3, A0A2C9VPU7, A0A2C9VRB1, A0A2C9VT90, A0A2C9VTB2, A0A2C9VTD8, A0A2C9VX72, A0A2C9VYX8, A0A2C9W3U0, A0A2C9W434, A0A2C9W806, A0A2C9W9S0, A0A2C9WCZ3, A0A2C9WIF4
Mixed, incl. Spindle elongation, and Microtubule depolymerization: MANES_S002200, A0A251J1R1, A0A251JJM4, A0A251JJY3, A0A251JM76, A0A251JVC9, A0A251LCH7, A0A2C9U0L0, A0A2C9U1R4, A0A2C9U1Z1, A0A2C9U294, A0A2C9UMJ0, A0A2C9UQW7, A0A2C9UVI6, A0A2C9UY42, A0A2C9V0P7, A0A2C9V3W1, A0A2C9V9C3, A0A2C9VCX0, A0A2C9VHI3, A0A2C9VPU7, A0A2C9VRB1, A0A2C9VTB2, A0A2C9VTD8, A0A2C9VX72, A0A2C9VYX8, A0A2C9W3U0, A0A2C9W434, A0A2C9W9S0
Mixed, incl. Spindle elongation, and Microtubule depolymerization: MANES_S002200, A0A251J1R1, A0A251JJM4, A0A251JM76, A0A251JVC9, A0A251LCH7, A0A2C9U0L0, A0A2C9U1R4, A0A2C9U1Z1, A0A2C9U294, A0A2C9UMJ0, A0A2C9UQW7, A0A2C9UY42, A0A2C9V0P7, A0A2C9V3W1, A0A2C9V9C3, A0A2C9VCX0, A0A2C9VHI3, A0A2C9VPU7, A0A2C9VRB1, A0A2C9VTD8, A0A2C9W434, A0A2C9W9S0
Mixed, incl. NMS complex, and Metaxylem development: MANES_S002200, A0A251J1R1, A0A251JJM4, A0A251LCH7, A0A2C9U1R4, A0A2C9U294, A0A2C9UQW7, A0A2C9V0P7, A0A2C9V3W1, A0A2C9V9C3, A0A2C9VHI3, A0A2C9VPU7, A0A2C9VRB1, A0A2C9VTD8, A0A2C9W9S0
Mixed, incl. NMS complex, and Spindle elongation: A0A251JJM4, A0A251LCH7, A0A2C9U1R4, A0A2C9U294, A0A2C9V3W1, A0A2C9V9C3, A0A2C9VHI3, A0A2C9VPU7, A0A2C9VRB1, A0A2C9VTD8
NMS complex, and Meiotic spindle checkpoint signaling: A0A251JJM4, A0A2C9U294, A0A2C9V3W1, A0A2C9VHI3, A0A2C9VRB1
Mixed, incl. Ribosomal protein L21e, and Ribosomal protein L39e: A0A251JE38, A0A2C9U6K5, A0A2C9UJ04, A0A2C9UVT6, A0A2C9V304, A0A2C9VB45, A0A2C9VD97, A0A2C9VVX8, A0A2C9W443, A0A2C9WDT8
Microtubule sliding, and Kinesin motor domain: A0A2C9TZN8, A0A2C9UDS1, A0A2C9VT90, A0A2C9W806, A0A2C9WIF4
Mixed, incl. TPR repeat-containing thioredoxin TTL1-4, and Kinesin complex: A0A251JEX2, A0A251KVD5, A0A251LW85, A0A2C9TZT6, A0A2C9U0W0, A0A2C9U782, A0A2C9U7G1, A0A2C9U828, A0A2C9UF12, A0A2C9UF59, A0A2C9UQF6, A0A2C9US05, A0A2C9UUL1, A0A2C9UW89, A0A2C9VCF7, A0A2C9VFS0, A0A2C9VFV3, A0A2C9VLR8, A0A2C9VLS8, A0A2C9VLV0, A0A2C9VPA7, A0A2C9VS02, A0A2C9VVM1, A0A2C9VXE2, A0A2C9VZF2, A0A2C9W7E4, A0A2C9W873, A0A2C9W9W0, A0A2C9WAH6, A0A2C9WEW6, A0A2C9WH45, A0A2C9WKJ4, A0A2C9WKJ7, A0A2C9WMM1, A0A2C9WR45
Mixed, incl. MalT-like TPR region, and Tetratricopeptide repeat: A0A2C9U782, A0A2C9U7G1, A0A2C9VFS0, A0A2C9VFV3, A0A2C9VLR8, A0A2C9VLS8, A0A2C9VPA7, A0A2C9VS02, A0A2C9VZF2, A0A2C9W7E4, A0A2C9WAH6, A0A2C9WKJ7, A0A2C9WMM1, A0A2C9WR45
MalT-like TPR region, and Plus-end-directed microtubule motor activity: A0A2C9U782, A0A2C9U7G1, A0A2C9VFS0, A0A2C9VLS8, A0A2C9VPA7, A0A2C9VS02, A0A2C9VZF2, A0A2C9WAH6
Mixed, incl. Ribosomal protein L39e, and 60S ribosomal protein L4 C-terminal domain: A0A251JE38, A0A2C9UVT6, A0A2C9V304, A0A2C9VB45, A0A2C9WDT8
MalT-like TPR region, and Tetratricopeptide repeat: A0A2C9VFV3, A0A2C9VLR8, A0A2C9W7E4, A0A2C9WKJ7, A0A2C9WMM1, A0A2C9WR45
Mixed, incl. TPR repeat-containing thioredoxin TTL1-4, and SBP domain: A0A251KVD5, A0A251LW85, A0A2C9TZT6, A0A2C9U0W0, A0A2C9U828, A0A2C9UF12, A0A2C9UF59, A0A2C9UQF6, A0A2C9US05, A0A2C9UUL1, A0A2C9UW89, A0A2C9VCF7, A0A2C9VVM1, A0A2C9W9W0, A0A2C9WEW6, A0A2C9WH45, A0A2C9WKJ4
Mixed, incl. TPR repeat-containing thioredoxin TTL1-4, and SBP domain: A0A251KVD5, A0A251LW85, A0A2C9TZT6, A0A2C9UF12, A0A2C9UF59, A0A2C9UQF6, A0A2C9UUL1, A0A2C9UW89, A0A2C9VCF7, A0A2C9VVM1, A0A2C9W9W0, A0A2C9WH45
Mixed, incl. BTB/POZ domain-containing protein POB1-like, and Nucleoporin Nup186/Nup192/Nup205: A0A251LW85, A0A2C9UF59, A0A2C9UQF6, A0A2C9UUL1, A0A2C9W9W0, A0A2C9WH45
Mixed, incl. SBP domain, and TPR repeat-containing thioredoxin TTL1-4: A0A251KVD5, A0A2C9TZT6, A0A2C9UF12, A0A2C9UW89, A0A2C9VCF7, A0A2C9VVM1
Negative regulation of microtubule depolymerization, and NudC family: A0A2C9UIQ0, A0A2C9UP01, A0A2C9UUR2, A0A2C9VAL9, A0A2C9WD44
Mixed, incl. CG-1 DNA-binding domain, and Ubiquitin-2 like Rad60 SUMO-like: A0A2C9V118, A0A2C9V9L4, A0A2C9VYS7, A0A2C9W959, A0A2C9W9Z9
Lagging Strand Synthesis, and DNA synthesis involved in DNA repair: A0A251JK67, A0A251JT29, A0A251JWR0, FEN1, A0A251KDB2, FEN1-2, A0A251KTJ3, A0A2C9U2G1, A0A2C9U592, A0A2C9U5A0, A0A2C9U9R7, A0A2C9UCY1, A0A2C9UMR5, A0A2C9UMT0, A0A2C9UQC0, A0A2C9UTS3, A0A2C9UUJ6, A0A2C9UZL5, A0A2C9V0Y5, A0A2C9V1W9, A0A2C9V4J6, A0A2C9V6M6, A0A2C9V8D2, A0A2C9VBM3, A0A2C9VDR9, A0A2C9VEK0, A0A2C9VEM8, A0A2C9VHU3, A0A2C9VIT4, A0A2C9VKS4, A0A2C9VLV1, A0A2C9VP72, A0A2C9VPN4, A0A2C9VPX4, A0A2C9VTA2, A0A2C9VU42, A0A2C9VYJ6, A0A2C9VZY1, A0A2C9W376, A0A2C9W647, A0A2C9W665, A0A2C9W6U2, A0A2C9W6X5, A0A2C9WAM4, A0A2C9WD70, A0A2C9WEA4, A0A2C9WEG8, A0A2C9WEK2, A0A2C9WKY2, A0A2C9WLH4, A0A2C9WN70, A0A2C9WN82, A0A2C9WP85
Polymerase switching, and Ctf18 RFC-like complex: A0A251JK67, A0A251JT29, A0A251JWR0, FEN1, A0A251KDB2, FEN1-2, A0A251KTJ3, A0A2C9U2G1, A0A2C9U5A0, A0A2C9U9R7, A0A2C9UCY1, A0A2C9UMR5, A0A2C9UMT0, A0A2C9UQC0, A0A2C9UTS3, A0A2C9UZL5, A0A2C9V0Y5, A0A2C9V1W9, A0A2C9V6M6, A0A2C9V8D2, A0A2C9VEK0, A0A2C9VHU3, A0A2C9VLV1, A0A2C9VPX4, A0A2C9VTA2, A0A2C9VYJ6, A0A2C9VZY1, A0A2C9W647, A0A2C9WAM4, A0A2C9WD70, A0A2C9WEA4, A0A2C9WEG8, A0A2C9WEK2, A0A2C9WKY2, A0A2C9WLH4, A0A2C9WN70, A0A2C9WN82, A0A2C9WP85
Polymerase switching, and Epsilon DNA polymerase complex: A0A251JK67, A0A251JT29, A0A251JWR0, FEN1, A0A251KDB2, FEN1-2, A0A2C9U2G1, A0A2C9U5A0, A0A2C9U9R7, A0A2C9UMR5, A0A2C9UMT0, A0A2C9UQC0, A0A2C9UTS3, A0A2C9V0Y5, A0A2C9V1W9, A0A2C9V8D2, A0A2C9VEK0, A0A2C9VHU3, A0A2C9VLV1, A0A2C9VPX4, A0A2C9VYJ6, A0A2C9VZY1, A0A2C9W647, A0A2C9WAM4, A0A2C9WD70, A0A2C9WEA4, A0A2C9WEG8, A0A2C9WEK2, A0A2C9WKY2, A0A2C9WLH4, A0A2C9WN70, A0A2C9WN82, A0A2C9WP85
DNA replication initiation, and DNA replication factor C complex: A0A251JK67, A0A2C9UMR5, A0A2C9UMT0, A0A2C9UQC0, A0A2C9UTS3, A0A2C9V0Y5, A0A2C9V1W9, A0A2C9VHU3, A0A2C9VLV1, A0A2C9VYJ6, A0A2C9VZY1, A0A2C9W647, A0A2C9WEA4, A0A2C9WLH4, A0A2C9WP85
DNA replication initiation: A0A2C9UMT0, A0A2C9UQC0, A0A2C9UTS3, A0A2C9V0Y5, A0A2C9V1W9, A0A2C9VYJ6, A0A2C9W647
DNA replication factor C complex, and PCNA complex: A0A2C9VHU3, A0A2C9VLV1, A0A2C9VZY1, A0A2C9WEA4, A0A2C9WLH4, A0A2C9WP85
DNA replication factor C complex, and Checkpoint protein Rad17/Rad24: A0A251JT29, A0A251KDB2, A0A2C9U2G1, A0A2C9U5A0, A0A2C9V8D2, A0A2C9WAM4, A0A2C9WEG8, A0A2C9WEK2, A0A2C9WN70, A0A2C9WN82
Replication factor C, C-terminal, and Checkpoint protein Rad17/Rad24: A0A251JT29, A0A2C9U2G1, A0A2C9WAM4, A0A2C9WN70, A0A2C9WN82
Ctf18 RFC-like complex, and ATP-dependent helicase Rad3/Chl1-like: A0A251KTJ3, A0A2C9UCY1, A0A2C9UZL5, A0A2C9V6M6, A0A2C9VTA2
Replisome, and UmuC domain: A0A2C9U592, A0A2C9UUJ6, A0A2C9V4J6, A0A2C9VBM3, A0A2C9VDR9, A0A2C9VEM8, A0A2C9VIT4, A0A2C9VKS4, A0A2C9VP72, A0A2C9VPN4, A0A2C9VU42, A0A2C9W376, A0A2C9W665, A0A2C9W6U2, A0A2C9W6X5
DNA replication factor A complex: A0A2C9U592, A0A2C9VP72, A0A2C9VPN4, A0A2C9W376, A0A2C9W6U2
UmuC domain, and Zeta DNA polymerase complex: A0A2C9V4J6, A0A2C9VDR9, A0A2C9VKS4, A0A2C9VU42, A0A2C9W6X5
